Folate biosynthesis - Thermosphaera aggregans
KEGG pathway tag00790
Organism: Thermosphaera aggregans (Prokaryotes > Archaea > Thermoproteota > Thermosphaera)
The steps and any description are KEGG's general ones. This genome's genes are matched to them by orthology.
Class: Metabolism > Metabolism of cofactors and vitamins

Molybdenum cofactor biosynthesis, GTP => molybdenum cofactor (module M00880, complete in this genome)
Step 1: GTP => (8S)-3',8-Cyclo-7,8-dihydroguanosine 5'-triphosphate. GTP + S-Adenosyl-L-methionine + Reduced acceptor <=> (8S)-3',8-Cyclo-7,8-dihydroguanosine 5'-triphosphate + 5'-Deoxyadenosine + L-Methionine + Acceptor (R09394, EC 4.1.99.22). Catalysed by GTP 3',8-cyclase: Tagg_0613.
Step 2: (8S)-3',8-Cyclo-7,8-dihydroguanosine 5'-triphosphate => Precursor Z. (8S)-3',8-Cyclo-7,8-dihydroguanosine 5'-triphosphate + H2O <=> Precursor Z + Diphosphate (R11372, EC 4.6.1.17). Catalysed by cyclic pyranopterin monophosphate synthase: Tagg_0614.
Step 3: Precursor Z => Molybdopterin. Precursor Z + 2 Thiocarboxy-[sulfur-carrier protein] <=> Molybdopterin + 2 Sulfur-carrier protein (R09395, EC 2.8.1.12). Catalysed by molybdopterin synthase catalytic subunit: Tagg_0616.
Step 4: Molybdopterin => Adenylated molybdopterin. ATP + Molybdopterin <=> Diphosphate + Adenylated molybdopterin (R09726, EC 2.7.7.75). Catalysed by molybdopterin adenylyltransferase: Tagg_0605.
Step 5: Adenylated molybdopterin => Molybdoenzyme molybdenum cofactor. Adenylated molybdopterin + Molybdate <=> Molybdoenzyme molybdenum cofactor + AMP + H2O (R09735, EC 2.10.1.1). Catalysed by molybdopterin molybdotransferase: Tagg_0327, Tagg_0469.

Further reactions
- 7,8-Dihydroneopterin => 6-(Hydroxymethyl)-7,8-dihydropterin. 7,8-Dihydroneopterin <=> Glycolaldehyde + 6-(Hydroxymethyl)-7,8-dihydropterin (R03504, EC 4.1.2.25). Catalysed by dihydroneopterin aldolase: Tagg_0594.
- 6-(Hydroxymethyl)-7,8-dihydropterin => 6-Hydroxymethyl-7,8-dihydropterin diphosphate. ATP + 6-(Hydroxymethyl)-7,8-dihydropterin <=> AMP + 6-Hydroxymethyl-7,8-dihydropterin diphosphate (R03503, EC 2.7.6.3). Catalysed by 2-amino-4-hydroxy-6-hydroxymethyldihydropteridine diphosphokinase: Tagg_0593.
- GTP => 7,8-Dihydroneopterin 2',3'-cyclic phosphate. GTP + H2O <=> 7,8-Dihydroneopterin 2',3'-cyclic phosphate + Formate + Diphosphate (R10348, EC 3.5.4.39). Catalysed by GTP cyclohydrolase IV: Tagg_0592.
- 4-(beta-D-Ribofuranosyl)aniline 5'-phosphate + 6-Hydroxymethyl-7,8-dihydropterin diphosphate => N-[(7,8-Dihydropterin-6-yl)methyl]-4-(beta-D-ribofuranosyl)aniline 5'-phosphate. 6-Hydroxymethyl-7,8-dihydropterin diphosphate + 4-(beta-D-Ribofuranosyl)aniline 5'-phosphate <=> N-[(7,8-Dihydropterin-6-yl)methyl]-4-(beta-D-ribofuranosyl)aniline 5'-phosphate + Diphosphate (R10339, EC 2.5.1.105). Catalysed by 7,8-dihydropterin-6-yl-methyl-4-(beta-D-ribofuranosyl)aminobenzene 5'-phosphate synthase: Tagg_0077.
- 7,8-Dihydromethanopterin => 5,6,7,8-Tetrahydromethanopterin. 5,6,7,8-Tetrahydromethanopterin + Acceptor <=> 7,8-Dihydromethanopterin + Reduced acceptor (R10802, EC 1.5.99.15). Catalysed by dihydromethanopterin reductase (acceptor): Tagg_0595.
- 5-Phospho-alpha-D-ribose 1-diphosphate + 4-Hydroxybenzoate => 4-(beta-D-Ribofuranosyl)phenol 5'-phosphate. 5-Phospho-alpha-D-ribose 1-diphosphate + 4-Hydroxybenzoate <=> 4-(beta-D-Ribofuranosyl)phenol 5'-phosphate + CO2 + Diphosphate (R11102, EC 2.4.2.54). Catalysed by beta-ribofuranosylaminobenzene 5'-phosphate synthase: Tagg_0600.

Other genes on the map
- Tagg_0505: conserved hypothetical protein

Modules complete in this genome
- Molybdenum cofactor biosynthesis, GTP => molybdenum cofactor (M00880)
